Protein glycosylation in Xylanimonas protaetiae

Class: Protein modification. Proteins placed by automatic annotation (unreviewed entries).

Other members. Genes: ET471_02550 (A0A4V0YFV8)
